A KEGG organism pathway
Organism: Neisseria gonorrhoeae NCCP11945 (Prokaryotes > Bacteria > Betaproteobacteria > Neisseria)
Genes are placed on KEGG's reference pathway by orthology. The organism may not use every step.

Genes
NGK_2420: DNA-directed RNA polymerase beta subunit [K03043; EC 2.7.7.6]
NGK_2421: DNA-directed RNA polymerase beta' subunit [K03046; EC 2.7.7.6]
NGK_2452: DNA-directed RNA polymerase alpha subunit [K03040; EC 2.7.7.6]
NGK_1530: DNA-directed RNA polymerase omega chain [K03060; EC 2.7.7.6]

Name of this pathway: RNA polymerase - Neisseria gonorrhoeae NCCP11945
KEGG pathway ngk03020
Class: Genetic Information Processing > Transcription
